Chromatin organisation > post-translational histone modification > histone deacetylation > HD1 histone deacetylase family > class-I histone deacetylase activities > SNL-HDA19 histone deacetylase complex > associated component HDC1/Rxt3
Cucumis sativus L., MapMan bin assignment (PLAZA 5.0)

Identifier: 12.3.2.1.1.2.5
Parent bin: Chromatin organisation > post-translational histone modification > histone deacetylation > HD1 histone deacetylase family > class-I histone deacetylase activities > SNL-HDA19 histone deacetylase complex

Genes assigned to this bin (1):
- CsaV3_2G019660
